# C.cajan_41189 targets

Organism: Cajanus cajan
Source: PlantRegMap
Method: promoter scan with the factor's binding motif, no further support

Genes with the motif in their promoter (1070):
C.cajan_28942 C.cajan_15500 C.cajan_39202 C.cajan_41239 C.cajan_02765 C.cajan_38312 C.cajan_43745 C.cajan_37793 C.cajan_36068 C.cajan_16574 C.cajan_12888 C.cajan_17935 C.cajan_09607 C.cajan_29848 C.cajan_06523 C.cajan_26114 C.cajan_07242 C.cajan_31587 C.cajan_36242 C.cajan_32769 C.cajan_11400 C.cajan_10378 C.cajan_34340 C.cajan_25314 C.cajan_42803
C.cajan_47211 C.cajan_42198 C.cajan_03979 C.cajan_13512 C.cajan_27911 C.cajan_10843 C.cajan_01046 C.cajan_20340 C.cajan_00561 C.cajan_42611 C.cajan_33517 C.cajan_15423 C.cajan_02496 C.cajan_09068 C.cajan_31550 C.cajan_34208 C.cajan_15089 C.cajan_44359 C.cajan_34019 C.cajan_09970 C.cajan_37006 C.cajan_44037 C.cajan_20413 C.cajan_44601 C.cajan_19541
C.cajan_28032 C.cajan_29794 C.cajan_10706 C.cajan_09737 C.cajan_36823 C.cajan_25759 C.cajan_00418 C.cajan_27125 C.cajan_03629 C.cajan_25478 C.cajan_31603 C.cajan_29084 C.cajan_28623 C.cajan_07729 C.cajan_27765 C.cajan_26226 C.cajan_32855 C.cajan_31995 C.cajan_13159 C.cajan_35363 C.cajan_17598 C.cajan_42337 C.cajan_06701 C.cajan_23210 C.cajan_04067
C.cajan_28065 C.cajan_18729 C.cajan_32858 C.cajan_20806 C.cajan_32272 C.cajan_00252 C.cajan_35318 C.cajan_25243 C.cajan_23540 C.cajan_47514 C.cajan_06641 C.cajan_01771 C.cajan_18954 C.cajan_09195 C.cajan_00139 C.cajan_44499 C.cajan_08550 C.cajan_09775 C.cajan_31951 C.cajan_16479 C.cajan_19618 C.cajan_41189 C.cajan_34069 C.cajan_25509 C.cajan_34687
C.cajan_18748 C.cajan_18787 C.cajan_05265 C.cajan_29341 C.cajan_32053 C.cajan_39703 C.cajan_27522 C.cajan_24032 C.cajan_19955 C.cajan_16619 C.cajan_26096 C.cajan_20545 C.cajan_39073 C.cajan_04649 C.cajan_14856 C.cajan_19218 C.cajan_05575 C.cajan_30610 C.cajan_35236 C.cajan_04704 C.cajan_25414 C.cajan_34593 C.cajan_00035 C.cajan_30539 C.cajan_46663
C.cajan_42570 C.cajan_17518 C.cajan_23023 C.cajan_05642 C.cajan_18532 C.cajan_45578 C.cajan_38787 C.cajan_28933 C.cajan_38534 C.cajan_21693 C.cajan_35495 C.cajan_42754 C.cajan_29532 C.cajan_27027 C.cajan_12910 C.cajan_15889 C.cajan_24902 C.cajan_15573 C.cajan_19574 C.cajan_23121 C.cajan_00607 C.cajan_37901 C.cajan_14465 C.cajan_42065 C.cajan_17137
C.cajan_41797 C.cajan_25584 C.cajan_37689 C.cajan_30782 C.cajan_31923 C.cajan_21223 C.cajan_14145 C.cajan_13411 C.cajan_14729 C.cajan_17742 C.cajan_20939 C.cajan_06481 C.cajan_42751 C.cajan_04640 C.cajan_03088 C.cajan_32927 C.cajan_05103 C.cajan_11163 C.cajan_20086 C.cajan_25493 C.cajan_28159 C.cajan_44169 C.cajan_34221 C.cajan_27922 C.cajan_08267
C.cajan_01789 C.cajan_25131 C.cajan_41421 C.cajan_44229 C.cajan_47847 C.cajan_17192 C.cajan_19379 C.cajan_46025 C.cajan_38235 C.cajan_24531 C.cajan_19797 C.cajan_39922 C.cajan_48201 C.cajan_36792 C.cajan_34550 C.cajan_15267 C.cajan_13369 C.cajan_15281 C.cajan_35997 C.cajan_39477 C.cajan_32371 C.cajan_24395 C.cajan_47746 C.cajan_00323 C.cajan_27231
C.cajan_21616 C.cajan_08945 C.cajan_14661 C.cajan_31623 C.cajan_16822 C.cajan_14863 C.cajan_18809 C.cajan_09008 C.cajan_10821 C.cajan_23118 C.cajan_32940 C.cajan_21316 C.cajan_36907 C.cajan_24683 C.cajan_39260 C.cajan_20071 C.cajan_23833 C.cajan_12301 C.cajan_24766 C.cajan_40401 C.cajan_31685 C.cajan_00924 C.cajan_32296 C.cajan_25535 C.cajan_34660
C.cajan_22572 C.cajan_39111 C.cajan_33782 C.cajan_09974 C.cajan_11940 C.cajan_04760 C.cajan_06906 C.cajan_00007 C.cajan_24525 C.cajan_40473 C.cajan_31014 C.cajan_19380 C.cajan_13822 C.cajan_33301 C.cajan_29731 C.cajan_11910 C.cajan_21313 C.cajan_06072 C.cajan_11264 C.cajan_08399 C.cajan_19463 C.cajan_30924 C.cajan_37225 C.cajan_24941 C.cajan_14820
C.cajan_44170 C.cajan_26984 C.cajan_41523 C.cajan_08282 C.cajan_05288 C.cajan_47698 C.cajan_05263 C.cajan_09494 C.cajan_48329 C.cajan_02902 C.cajan_26216 C.cajan_05512 C.cajan_25016 C.cajan_43150 C.cajan_29429 C.cajan_12192 C.cajan_19646 C.cajan_21396 C.cajan_06251 C.cajan_09022 C.cajan_42441 C.cajan_35042 C.cajan_32280 C.cajan_31775 C.cajan_02709
C.cajan_21799 C.cajan_30120 C.cajan_22149 C.cajan_13935 C.cajan_20315 C.cajan_08111 C.cajan_22564 C.cajan_01398 C.cajan_00042 C.cajan_13947 C.cajan_12349 C.cajan_43606 C.cajan_22661 C.cajan_38830 C.cajan_12329 C.cajan_43445 C.cajan_44429 C.cajan_29395 C.cajan_18803 C.cajan_44836 C.cajan_09189 C.cajan_32077 C.cajan_06923 C.cajan_02026 C.cajan_23256
C.cajan_46460 C.cajan_38238 C.cajan_15167 C.cajan_10861 C.cajan_14796 C.cajan_03533 C.cajan_01748 C.cajan_31638 C.cajan_39029 C.cajan_12489 C.cajan_12851 C.cajan_03520 C.cajan_02930 C.cajan_11901 C.cajan_03750 C.cajan_10538 C.cajan_04418 C.cajan_12811 C.cajan_01715 C.cajan_18871 C.cajan_15350 C.cajan_24880 C.cajan_02012 C.cajan_05566 C.cajan_32479
C.cajan_28602 C.cajan_34060 C.cajan_27615 C.cajan_36626 C.cajan_27112 C.cajan_37575 C.cajan_07099 C.cajan_42794 C.cajan_10231 C.cajan_22667 C.cajan_04310 C.cajan_13272 C.cajan_17777 C.cajan_13873 C.cajan_34904 C.cajan_41755 C.cajan_03723 C.cajan_09614 C.cajan_12805 C.cajan_27256 C.cajan_45818 C.cajan_10678 C.cajan_22030 C.cajan_39497 C.cajan_43346
C.cajan_03726 C.cajan_19656 C.cajan_16802 C.cajan_12337 C.cajan_36094 C.cajan_02669 C.cajan_06723 C.cajan_15726 C.cajan_06305 C.cajan_20578 C.cajan_43097 C.cajan_20010 C.cajan_38862 C.cajan_39708 C.cajan_42834 C.cajan_24757 C.cajan_41949 C.cajan_13875 C.cajan_15097 C.cajan_44509 C.cajan_17235 C.cajan_28926 C.cajan_21434 C.cajan_21718 C.cajan_43280
C.cajan_10365 C.cajan_30888 C.cajan_20820 C.cajan_37967 C.cajan_25482 C.cajan_03637 C.cajan_13973 C.cajan_29952 C.cajan_40501 C.cajan_07850 C.cajan_30606 C.cajan_28799 C.cajan_15600 C.cajan_04729 C.cajan_48680 C.cajan_43872 C.cajan_05014 C.cajan_43148 C.cajan_09488 C.cajan_30688 C.cajan_02061 C.cajan_02797 C.cajan_10959 C.cajan_24918 C.cajan_05243
C.cajan_36650 C.cajan_28018 C.cajan_20790 C.cajan_13096 C.cajan_26127 C.cajan_02204 C.cajan_27301 C.cajan_09524 C.cajan_20288 C.cajan_30641 C.cajan_20398 C.cajan_17708 C.cajan_11258 C.cajan_26133 C.cajan_07122 C.cajan_16437 C.cajan_41045 C.cajan_07971 C.cajan_21679 C.cajan_42375 C.cajan_05335 C.cajan_43636 C.cajan_37870 C.cajan_35622 C.cajan_25324
C.cajan_34382 C.cajan_10956 C.cajan_11125 C.cajan_37337 C.cajan_24879 C.cajan_07570 C.cajan_42665 C.cajan_15435 C.cajan_40395 C.cajan_41604 C.cajan_16465 C.cajan_33590 C.cajan_06981 C.cajan_39724 C.cajan_24394 C.cajan_10042 C.cajan_05786 C.cajan_10757 C.cajan_26461 C.cajan_01041 C.cajan_32879 C.cajan_25593 C.cajan_20421 C.cajan_08990 C.cajan_16566
C.cajan_42543 C.cajan_22383 C.cajan_42063 C.cajan_41794 C.cajan_39696 C.cajan_18845 C.cajan_29012 C.cajan_13523 C.cajan_00152 C.cajan_18648 C.cajan_03819 C.cajan_36198 C.cajan_19005 C.cajan_03159 C.cajan_01120 C.cajan_32943 C.cajan_18095 C.cajan_28507 C.cajan_38223 C.cajan_11660 C.cajan_11983 C.cajan_09732 C.cajan_30051 C.cajan_04616 C.cajan_14196
C.cajan_32357 C.cajan_00698 C.cajan_00676 C.cajan_25520 C.cajan_16327 C.cajan_17290 C.cajan_47661 C.cajan_07619 C.cajan_47266 C.cajan_13791 C.cajan_06697 C.cajan_08421 C.cajan_38551 C.cajan_01294 C.cajan_11537 C.cajan_42406 C.cajan_16563 C.cajan_28853 C.cajan_21601 C.cajan_32953 C.cajan_35124 C.cajan_13182 C.cajan_30347 C.cajan_18746 C.cajan_33612
C.cajan_06364 C.cajan_11011 C.cajan_48629 C.cajan_33601 C.cajan_08560 C.cajan_27197 C.cajan_17593 C.cajan_09826 C.cajan_12775 C.cajan_36259 C.cajan_10803 C.cajan_24829 C.cajan_07972 C.cajan_19625 C.cajan_03188 C.cajan_21253 C.cajan_05461 C.cajan_15534 C.cajan_00808 C.cajan_43609 C.cajan_40790 C.cajan_33170 C.cajan_01817 C.cajan_07936 C.cajan_41815
C.cajan_38368 C.cajan_01354 C.cajan_40844 C.cajan_13913 C.cajan_44898 C.cajan_19761 C.cajan_19980 C.cajan_41448 C.cajan_08898 C.cajan_19940 C.cajan_29410 C.cajan_33564 C.cajan_25499 C.cajan_36573 C.cajan_41980 C.cajan_00517 C.cajan_00164 C.cajan_36838 C.cajan_03940 C.cajan_20116 C.cajan_11093 C.cajan_36795 C.cajan_04693 C.cajan_00173 C.cajan_16546
C.cajan_27585 C.cajan_38197 C.cajan_28627 C.cajan_30066 C.cajan_21656 C.cajan_21261 C.cajan_18335 C.cajan_45639 C.cajan_20171 C.cajan_29346 C.cajan_36966 C.cajan_17425 C.cajan_35365 C.cajan_22931 C.cajan_39138 C.cajan_36530 C.cajan_22128 C.cajan_35046 C.cajan_17944 C.cajan_44147 C.cajan_27597 C.cajan_31886 C.cajan_19575 C.cajan_11889 C.cajan_13311
C.cajan_13778 C.cajan_13179 C.cajan_43060 C.cajan_26986 C.cajan_37262 C.cajan_16494 C.cajan_32936 C.cajan_09789 C.cajan_22347 C.cajan_39709 C.cajan_11026 C.cajan_04111 C.cajan_09993 C.cajan_07794 C.cajan_07057 C.cajan_44684 C.cajan_05598 C.cajan_18598 C.cajan_24407 C.cajan_37281 C.cajan_19687 C.cajan_05127 C.cajan_06365 C.cajan_27555 C.cajan_01462
C.cajan_46487 C.cajan_43406 C.cajan_15038 C.cajan_48113 C.cajan_10901 C.cajan_15597 C.cajan_06253 C.cajan_15226 C.cajan_10865 C.cajan_11852 C.cajan_26985 C.cajan_18332 C.cajan_28139 C.cajan_25902 C.cajan_10145 C.cajan_26893 C.cajan_30568 C.cajan_41588 C.cajan_46822 C.cajan_26953 C.cajan_29022 C.cajan_42074 C.cajan_30226 C.cajan_39503 C.cajan_43926
C.cajan_32947 C.cajan_20736 C.cajan_16311 C.cajan_48654 C.cajan_39136 C.cajan_45621 C.cajan_43235 C.cajan_26567 C.cajan_18911 C.cajan_17854 C.cajan_46611 C.cajan_23089 C.cajan_00587 C.cajan_42335 C.cajan_28980 C.cajan_02905 C.cajan_31389 C.cajan_00795 C.cajan_15228 C.cajan_43903 C.cajan_40961 C.cajan_10789 C.cajan_44039 C.cajan_19699 C.cajan_40463
C.cajan_15136 C.cajan_16759 C.cajan_27794 C.cajan_13961 C.cajan_37732 C.cajan_00039 C.cajan_18319 C.cajan_07916 C.cajan_11223 C.cajan_01303 C.cajan_38304 C.cajan_40591 C.cajan_05123 C.cajan_28343 C.cajan_25242 C.cajan_20487 C.cajan_00908 C.cajan_33616 C.cajan_26687 C.cajan_18736 C.cajan_23990 C.cajan_09242 C.cajan_12815 C.cajan_33237 C.cajan_23500
C.cajan_15562 C.cajan_01204 C.cajan_02641 C.cajan_30661 C.cajan_20878 C.cajan_18782 C.cajan_13055 C.cajan_47049 C.cajan_32873 C.cajan_34937 C.cajan_31545 C.cajan_46956 C.cajan_12767 C.cajan_43533 C.cajan_10903 C.cajan_37564 C.cajan_35760 C.cajan_03303 C.cajan_30685 C.cajan_18999 C.cajan_01746 C.cajan_39383 C.cajan_07409 C.cajan_05908 C.cajan_07188
C.cajan_29266 C.cajan_37860 C.cajan_36841 C.cajan_32988 C.cajan_06939 C.cajan_05379 C.cajan_46591 C.cajan_19892 C.cajan_09928 C.cajan_06068 C.cajan_28154 C.cajan_09769 C.cajan_14065 C.cajan_15728 C.cajan_22478 C.cajan_12137 C.cajan_17211 C.cajan_19346 C.cajan_01472 C.cajan_08486 C.cajan_31042 C.cajan_13160 C.cajan_38317 C.cajan_32171 C.cajan_17790
C.cajan_33876 C.cajan_47227 C.cajan_15518 C.cajan_36151 C.cajan_11751 C.cajan_25406 C.cajan_23533 C.cajan_02866 C.cajan_05145 C.cajan_02812 C.cajan_18909 C.cajan_19755 C.cajan_32987 C.cajan_32620 C.cajan_28836 C.cajan_03983 C.cajan_32536 C.cajan_15932 C.cajan_05412 C.cajan_09735 C.cajan_05826 C.cajan_20190 C.cajan_27865 C.cajan_34370 C.cajan_00741
C.cajan_28829 C.cajan_41803 C.cajan_19041 C.cajan_01827 C.cajan_27725 C.cajan_38927 C.cajan_33920 C.cajan_04781 C.cajan_31496 C.cajan_09676 C.cajan_42756 C.cajan_01983 C.cajan_45106 C.cajan_04523 C.cajan_36256 C.cajan_29619 C.cajan_25865 C.cajan_12693 C.cajan_03185 C.cajan_44411 C.cajan_43410 C.cajan_30203 C.cajan_12356 C.cajan_23292 C.cajan_39945
C.cajan_04360 C.cajan_44042 C.cajan_25026 C.cajan_05658 C.cajan_00984 C.cajan_27016 C.cajan_33494 C.cajan_24548 C.cajan_38427 C.cajan_35267 C.cajan_21027 C.cajan_27881 C.cajan_20585 C.cajan_32631 C.cajan_02449 C.cajan_12601 C.cajan_11039 C.cajan_31115 C.cajan_36377 C.cajan_24542 C.cajan_36321 C.cajan_41439 C.cajan_12271 C.cajan_17407 C.cajan_37850
C.cajan_48435 C.cajan_04240 C.cajan_19172 C.cajan_43604 C.cajan_18237 C.cajan_10080 C.cajan_25611 C.cajan_14371 C.cajan_29094 C.cajan_09240 C.cajan_39256 C.cajan_05770 C.cajan_40516 C.cajan_39687 C.cajan_06801 C.cajan_01456 C.cajan_12722 C.cajan_29430 C.cajan_12467 C.cajan_11159 C.cajan_38775 C.cajan_06092 C.cajan_09037 C.cajan_15564 C.cajan_00174
C.cajan_26405 C.cajan_03674 C.cajan_15582 C.cajan_40747 C.cajan_26927 C.cajan_09938 C.cajan_00311 C.cajan_33115 C.cajan_24555 C.cajan_13711 C.cajan_17887 C.cajan_32188 C.cajan_46904 C.cajan_18914 C.cajan_38601 C.cajan_17213 C.cajan_31221 C.cajan_36034 C.cajan_28392 C.cajan_20473 C.cajan_30296 C.cajan_19133 C.cajan_30529 C.cajan_27248 C.cajan_18190
C.cajan_13107 C.cajan_18338 C.cajan_16557 C.cajan_09150 C.cajan_06840 C.cajan_29643 C.cajan_22777 C.cajan_47590 C.cajan_06199 C.cajan_04305 C.cajan_39495 C.cajan_11617 C.cajan_16300 C.cajan_26479 C.cajan_28782 C.cajan_03994 C.cajan_24113 C.cajan_07868 C.cajan_19489 C.cajan_17093 C.cajan_34546 C.cajan_40627 C.cajan_47115 C.cajan_14469 C.cajan_06142
C.cajan_05682 C.cajan_45091 C.cajan_17609 C.cajan_45960 C.cajan_46912 C.cajan_43108 C.cajan_32158 C.cajan_29098 C.cajan_10635 C.cajan_43579 C.cajan_40496 C.cajan_07113 C.cajan_19729 C.cajan_15213 C.cajan_19819 C.cajan_24313 C.cajan_11560 C.cajan_22557 C.cajan_00317 C.cajan_00357 C.cajan_04061 C.cajan_37846 C.cajan_39893 C.cajan_09605 C.cajan_07663
C.cajan_46587 C.cajan_12348 C.cajan_07901 C.cajan_11730 C.cajan_35473 C.cajan_07222 C.cajan_16639 C.cajan_36977 C.cajan_04108 C.cajan_04489 C.cajan_07572 C.cajan_10615 C.cajan_12839 C.cajan_42401 C.cajan_34833 C.cajan_35974 C.cajan_18091 C.cajan_19275 C.cajan_42021 C.cajan_10356 C.cajan_27048 C.cajan_16374 C.cajan_32656 C.cajan_32351 C.cajan_24794
C.cajan_01031 C.cajan_02647 C.cajan_30677 C.cajan_20725 C.cajan_30511 C.cajan_30008 C.cajan_29165 C.cajan_37560 C.cajan_41038 C.cajan_47360 C.cajan_02200 C.cajan_12480 C.cajan_26211 C.cajan_46132 C.cajan_15891 C.cajan_45980 C.cajan_21330 C.cajan_23477 C.cajan_44743 C.cajan_02886 C.cajan_10111 C.cajan_03161 C.cajan_40602 C.cajan_00965 C.cajan_19746
C.cajan_19770 C.cajan_00464 C.cajan_07261 C.cajan_44031 C.cajan_44027 C.cajan_37731 C.cajan_35510 C.cajan_09138 C.cajan_09906 C.cajan_07683 C.cajan_02587 C.cajan_29816 C.cajan_09573 C.cajan_05313 C.cajan_19378 C.cajan_28449 C.cajan_25319 C.cajan_09294 C.cajan_23405 C.cajan_27295 C.cajan_07840 C.cajan_16163 C.cajan_28943 C.cajan_30597 C.cajan_08661
C.cajan_40411 C.cajan_27694 C.cajan_00982 C.cajan_17705 C.cajan_17050 C.cajan_33208 C.cajan_09342 C.cajan_09770 C.cajan_40736 C.cajan_34688 C.cajan_36765 C.cajan_25148 C.cajan_31310 C.cajan_33195 C.cajan_30468 C.cajan_17698 C.cajan_18007 C.cajan_12224 C.cajan_23007 C.cajan_42752 C.cajan_44057 C.cajan_07378 C.cajan_03826 C.cajan_43966 C.cajan_00056
C.cajan_16625 C.cajan_11420 C.cajan_25144 C.cajan_42378 C.cajan_47765 C.cajan_08579 C.cajan_17065 C.cajan_10296 C.cajan_15491 C.cajan_35477 C.cajan_07872 C.cajan_34952 C.cajan_07617 C.cajan_07416 C.cajan_19789 C.cajan_37671 C.cajan_19175 C.cajan_27889 C.cajan_36127 C.cajan_44752 C.cajan_41578 C.cajan_26931 C.cajan_04336 C.cajan_29713 C.cajan_36098
C.cajan_23215 C.cajan_21252 C.cajan_41036 C.cajan_13572 C.cajan_16129 C.cajan_25411 C.cajan_14860 C.cajan_36017 C.cajan_23417 C.cajan_02066 C.cajan_40287 C.cajan_33877 C.cajan_00599 C.cajan_06584 C.cajan_23111 C.cajan_32734 C.cajan_40694 C.cajan_21864 C.cajan_28823 C.cajan_48054 C.cajan_28821 C.cajan_18705 C.cajan_22312 C.cajan_38583 C.cajan_36955
C.cajan_19472 C.cajan_00075 C.cajan_09635 C.cajan_04274 C.cajan_13309 C.cajan_18475 C.cajan_30706 C.cajan_04048 C.cajan_20131 C.cajan_19798 C.cajan_27640 C.cajan_11044 C.cajan_26923 C.cajan_28593 C.cajan_06964 C.cajan_26823 C.cajan_18073 C.cajan_19418 C.cajan_07993 C.cajan_38808
